# Protein biosynthesis > organelle machinery > plastidial ribosome > large ribosomal subunit proteome > component psRPL9

Organism: Amborella trichopoda
Source: MapMan bin assignment (PLAZA 5.0)

Genes assigned to this bin (1):
- ATR0043G002

Identifier: 17.7.2.1.7
Parent bin: Protein biosynthesis > organelle machinery > plastidial ribosome > large ribosomal subunit proteome
